Organism: Roseovarius indicus. Proteins placed by automatic annotation (unreviewed entries).

Sub-pathway: sn-glycerol 3-phosphate from glycerol
Step 1 of 1: glycerol kinase (EC 2.7.1.30). Genes: glpK (XM52_19970, A0A0T5P5F3)
  glycerol + ATP = sn-glycerol 3-phosphate + ADP + H(+) [RHEA:21644]

Pathway: glycerol degradation via glycerol kinase pathway (polyol metabolism) in Roseovarius indicus.
